Polypeptide chain elongation in Pontibacter lucknowensis

Class: Protein biosynthesis. Proteins placed by automatic annotation (unreviewed entries).

Other members. Genes: efp (SAMN05421545_1443, A0A1N6WAL1)
